MapMan bin: Protein modification > cysteine disulfide formation > apoplast > atypical quiescin sulfhydryl oxidase (QSOX)
Species: Elaeis guineensis
Database: MapMan bin assignment (PLAZA 5.0)
Identifier: 18.12.4.1
Parent bin: Protein modification > cysteine disulfide formation > apoplast

Genes assigned to this bin (2):
- p5.00_sc00008_p0151
- p5.00_sc00061_p0034
